Clusters of the STRING functional association network
Organism: Klebsiella pneumoniae subsp. pneumoniae HS11286
Each line gives the genes, then the name.

apaG, rsmA, pdxA, surA, pdxJ -> Pyridoxine biosynthesis, and DNA synthesis involved in DNA repair
AEW58902.1, AEW58903.1, AEW59193.1, AEW59194.1, AEW59195.1, AEW59373.1, AEW60826.1, AEW60829.1, AEW60830.1, AEW61478.1, AEW61479.1, AEW61485.1, AEW62841.1, AEW62844.1, AEW62845.1, AEW62846.1, AEW62847.1, AEW62848.1, AEW63012.1, AEW63013.1, AEW63922.1, AEW63923.1, AEW63924.1 -> Phosphotransferase system, EIIC component, type 3, and Phosphotransferase system, EIIB component, type 3
AEW58902.1, AEW58903.1, AEW59373.1, AEW60826.1, AEW60829.1, AEW60830.1, AEW62841.1, AEW62844.1, AEW62845.1, AEW62846.1, AEW62847.1, AEW62848.1, AEW63012.1, AEW63013.1, AEW63922.1, AEW63923.1, AEW63924.1 -> Mixed, incl. Phosphotransferase system, EIIC component, type 3, and Phosphotransferase system, lactose/cellobiose-type IIA subunit
AEW58902.1, AEW58903.1, AEW59373.1, AEW60826.1, AEW60829.1, AEW60830.1, AEW63012.1, AEW63013.1, AEW63922.1, AEW63923.1, AEW63924.1 -> Phosphotransferase system, cellobiose-type IIC component, and Phosphotransferase system, lactose/cellobiose-type IIA subunit
AEW58902.1, AEW58903.1, AEW59373.1, AEW60826.1, AEW60829.1, AEW60830.1 -> PTS system, Lactose/Cellobiose specific IIA subunit, and Phosphotransferase system, EIIB component, type 3
AEW62844.1, AEW62845.1, AEW62846.1, AEW62847.1, AEW62848.1 -> Phosphotransferase system, EIIC component, type 3, and Phosphotransferase system, lactose/cellobiose-type IIA subunit
AEW60379.1, AEW62338.1, AEW62340.1, AEW62822.1, AEW62823.1, AEW63096.1 -> Glycosyl hydrolases family 1, N-terminal conserved site, and PRD domain
AEW60827.1, AEW60828.1, AEW60831.1, AEW60832.1, chbG -> Mixed, incl. Chitin catabolic process, and Glycoside hydrolase, family 4, conserved site
rhaM, rhaD, rhaA, rhaB, xylA, araD, araA, araB, AEW59475.1, AEW59687.1, AEW59688.1, AEW59689.1, AEW59690.1, AEW59691.1, AEW60171.1, AEW60172.1, AEW61343.1, AEW61344.1, AEW61483.1, AEW61484.1, AEW61559.1, AEW61560.1, xylB, AEW62301.1, AEW62304.1, AEW62305.1, AEW62306.1, AEW62928.1, fucA, AEW62930.1, AEW62931.1, fucI, fucK, fucU, xylB-2, xylA-2, AEW63790.1 -> Mixed, incl. Pentose and glucuronate interconversions, and Fucose metabolism
rhaM, rhaD, rhaA, rhaB, AEW59687.1, AEW59688.1, AEW59689.1, AEW59690.1, AEW59691.1, AEW60171.1, AEW60172.1, AEW61483.1, AEW61484.1, AEW61559.1, AEW61560.1, AEW62928.1, fucA, AEW62930.1, AEW62931.1, fucI, fucK, fucU -> Mixed, incl. Hexose catabolic process, and Xylulokinase activity
rhaM, rhaD, rhaA, rhaB, AEW61483.1, AEW61484.1, AEW61559.1, AEW61560.1, AEW62928.1, fucA, AEW62930.1, AEW62931.1, fucI, fucK, fucU -> Mixed, incl. Hexose catabolic process, and Alpha-L-rhamnosidase, six-hairpin glycosidase domain
rhaM, rhaD, rhaA, rhaB, AEW61483.1, AEW61484.1 -> Rhamnose catabolic process, and Alpha-L-rhamnosidase, six-hairpin glycosidase domain
AEW62928.1, fucA, AEW62930.1, AEW62931.1, fucI, fucK, fucU -> Fucose metabolism, and Lactaldehyde reductase
hslU, hslV, groS, groL, miaA, hfq, hflX, AEW59116.1, AEW59117.1, dnaK, dnaJ, AEW59697.1, clpP, clpX, lon, htpG, clpS, AEW60491.1, AEW60952.1, AEW61209.1, AEW62278.1, clpB, grpE, ftsH, AEW63619.1, AEW63620.1, hslO, ibpB, ibpA -> Mixed, incl. Stress response, and ATP-dependent protein folding chaperone
AEW59687.1, AEW59688.1, AEW59689.1, AEW59690.1, AEW59691.1 -> Mixed, incl. Xylulokinase activity, and DeoC/LacD family aldolase
xylA, araD, araA, araB, AEW59475.1, AEW61343.1, AEW61344.1, xylB, AEW62301.1, AEW62304.1, AEW62305.1, AEW62306.1, xylB-2, xylA-2, AEW63790.1 -> Mixed, incl. Pentose metabolic process, and Carbohydrate kinase, FGGY, conserved site
xylA, xylB, AEW62301.1, xylB-2, xylA-2 -> Xylose metabolism
hslU, hslV, groS, groL, dnaK, dnaJ, AEW59697.1, clpP, clpX, lon, htpG, clpS, AEW60491.1, AEW60952.1, AEW61209.1, AEW62278.1, clpB, grpE, ibpB, ibpA -> Chaperone, and Protein catabolic process
araD, araA, araB, AEW59475.1, AEW62304.1, AEW62305.1, AEW62306.1 -> Mixed, incl. Arabinose catabolic process, and Polyol permease
hslU, hslV, groS, groL, dnaK, dnaJ, lon, htpG, AEW60952.1, AEW62278.1, clpB, grpE -> Mixed, incl. ATP-dependent protein folding chaperone, and HslUV protease complex
AEW58753.1, AEW59170.1, AEW59262.1, AEW59263.1, AEW59531.1, AEW59532.1, AEW59871.1, AEW59872.1, AEW60290.1, galK, AEW60292.1, AEW60293.1, AEW60294.1, AEW60384.1, AEW60385.1, AEW60399.1, nagZ, AEW60782.1, AEW61225.1, AEW61226.1, AEW62108.1, AEW62109.1, AEW62330.1, AEW62639.1, AEW62640.1, AEW62641.1, AEW62642.1, AEW62644.1, AEW63245.1, AEW63247.1, AEW63248.1, AEW63249.1, AEW63252.1, AEW63883.1, AEW63884.1 -> Mixed, incl. Glycosidase, and Lactose permease-like
AEW58753.1, AEW59170.1, AEW59262.1, AEW59263.1, AEW59531.1, AEW59532.1, AEW59871.1, AEW59872.1, AEW60290.1, galK, AEW60292.1, AEW60293.1, AEW60294.1, AEW60384.1, AEW60385.1, AEW60399.1, nagZ, AEW60782.1, AEW61225.1, AEW61226.1, AEW62108.1, AEW62109.1, AEW62330.1, AEW63245.1, AEW63247.1, AEW63248.1, AEW63249.1, AEW63252.1, AEW63883.1, AEW63884.1 -> Glycosidase, and Lactose permease-like
AEW58753.1, AEW59170.1, AEW59262.1, AEW59263.1, AEW59531.1, AEW59532.1, AEW59871.1, AEW59872.1, AEW60290.1, galK, AEW60292.1, AEW60293.1, AEW60294.1, AEW60384.1, AEW60385.1, AEW60399.1, nagZ, AEW60782.1, AEW61225.1, AEW61226.1, AEW62108.1, AEW62109.1, AEW62330.1, AEW63883.1, AEW63884.1 -> Mixed, incl. Glycoside hydrolase superfamily, and Galactose metabolic process
AEW58753.1, AEW59262.1, AEW59263.1, AEW59531.1, AEW59532.1, AEW59871.1, AEW59872.1, AEW60384.1, AEW60385.1, AEW60399.1, nagZ, AEW60782.1, AEW61225.1, AEW61226.1, AEW62108.1, AEW62109.1, AEW62330.1, AEW63883.1, AEW63884.1 -> Glycoside hydrolase superfamily, and Lactose permease-like
AEW58753.1, AEW59871.1, AEW59872.1, AEW60384.1, AEW60385.1, nagZ, AEW60782.1, AEW61225.1, AEW61226.1, AEW62108.1, AEW62109.1, AEW62330.1, AEW63883.1, AEW63884.1 -> Mixed, incl. Galactosidase activity, and Galactose mutarotase-like
AEW58753.1, AEW59871.1, AEW59872.1, AEW61225.1, AEW61226.1 -> Galactosidase activity
groS, groL, dnaK, dnaJ, grpE -> ATP-dependent protein folding chaperone, and HSP40/DnaJ peptide-binding
nagZ, AEW60782.1, AEW62330.1, AEW63883.1, AEW63884.1 -> Glycoside hydrolase, family 3, N-terminal, and Chitin catabolic process
AEW59262.1, AEW59263.1, AEW59531.1, AEW59532.1, AEW60399.1 -> Glycosyl hydrolases family 43, and Sodium:galactoside symporter
AEW59170.1, AEW60290.1, galK, AEW60292.1, AEW60293.1 -> Galactose metabolic process
AEW63245.1, AEW63247.1, AEW63248.1, AEW63249.1, AEW63252.1 -> Mixed, incl. Response to lipid, and Xylanase activity
AEW62639.1, AEW62640.1, AEW62641.1, AEW62642.1, AEW62644.1 -> Mixed, incl. DoxX, and Aldose 1-/Glucose-6-phosphate 1-epimerase
AEW59129.1, AEW60405.1, AEW61251.1, AEW61252.1, AEW61253.1, AEW61254.1, AEW61256.1, AEW61257.1, AEW61258.1, AEW61259.1, AEW61740.1, AEW62385.1, AEW62386.1, AEW62811.1, AEW62935.1, AEW63375.1, AEW63376.1, AEW63377.1, gatY, gatZ, AEW63387.1, AEW63723.1 -> Mixed, incl. DeoR C-terminal sensor domain, and Galactitol metabolism
AEW59129.1, AEW60405.1, AEW61740.1, AEW62811.1, AEW62935.1, AEW63375.1, AEW63376.1, AEW63377.1, gatY, gatZ, AEW63387.1, AEW63723.1 -> DeoR C-terminal sensor domain, and Galactitol metabolism
AEW63375.1, AEW63376.1, AEW63377.1, gatY, gatZ -> Galactitol metabolism, and pfkB family carbohydrate kinase
AEW59129.1, AEW60405.1, AEW61740.1, AEW62811.1, AEW62935.1, AEW63723.1 -> Transcription regulator, HTH DeoR-type, conserved site, and Acetyltransferase (GNAT) family
AEW61251.1, AEW61252.1, AEW61253.1, AEW61254.1, AEW61256.1 -> Mixed, incl. YhcH/YjgK/YiaL, and Sodium:solute symporter family
AEW59203.1, AEW59204.1, AEW59205.1, AEW59206.1, AEW59207.1, AEW59208.1 -> Mixed, incl. YhcH/YjgK/YiaL, and C4-dicarboxylate anaerobic carrier-like
AEW59191.1, AEW59192.1, AEW59339.1, AEW59340.1, AEW59341.1, AEW59342.1, AEW59343.1, AEW59344.1, AEW59345.1, AEW59349.1, AEW59350.1, AEW59351.1, AEW59352.1, AEW61197.1, AEW61199.1, AEW61200.1, AEW61201.1, AEW61214.1, AEW61215.1, AEW61216.1, AEW61217.1, AEW61218.1, AEW61219.1, uxaB, AEW61325.1, AEW62297.1, uxuA, AEW62369.1, rhmA, AEW62415.1, rhmD, AEW62417.1, AEW62420.1, AEW62421.1, AEW62904.1, AEW62905.1, AEW62906.1, AEW62907.1, AEW63350.1, uxaC, AEW63369.1, garR, garL, AEW63372.1, AEW63373.1, garD, uxuA-2, AEW63728.1, AEW63729.1, AEW63730.1, AEW63964.1, AEW63965.1, dgoD, AEW63967.1, AEW63968.1, AEW63969.1 -> Mixed, incl. Organic acid catabolic process, and Sugar phosphate transporter
AEW59191.1, AEW59192.1, AEW59339.1, AEW59340.1, AEW59341.1, AEW59342.1, AEW59343.1, AEW59344.1, AEW59345.1, AEW59349.1, AEW59350.1, AEW59351.1, AEW59352.1, AEW61197.1, AEW61199.1, AEW61200.1, AEW61201.1, uxaB, uxuA, AEW62369.1, AEW63350.1, uxaC, uxuA-2, AEW63728.1, AEW63729.1, AEW63730.1, AEW63964.1, AEW63965.1, dgoD, AEW63967.1, AEW63968.1, AEW63969.1 -> Mixed, incl. Galactonate catabolic process, and Uronic acid metabolic process
